Tetrapisispora_blattae (Yeast-Species-GEMs, models): Glycerolipid metabolism (part 1 of 3)
Organism: Henningerozyma blattae
331 reactions and 29 genes.

1. aldehyde dehydrogenase (2-methylbutanol, NADP) (r_0168), EC 1.1.1.-, 1.1.1.2
   2-methylbutanal + H+ + NADPH -> 2-methylbutanol + NADP(+)  (cytoplasm)
   Genes: ADH7 [I2GWF4_TETBL] or YPR1 [YDR368W] or ADH6 [YMR318C]

2. aldehyde dehydrogenase (acetaldehyde, NADP) (r_0173), EC 1.2.1.4
   acetaldehyde + H2O + NADP(+) -> acetate + 2 H+ + NADPH  (cytoplasm)
   Genes: ALD6 [YPL061W]

3. aldehyde dehydrogenase (indole-3-acetaldehyde, NADP) (r_0177), EC 1.2.1.4
   H2O + indol-3-ylacetaldehyde + NADP(+) -> 2 H+ + indole-3-acetate + NADPH  (cytoplasm)
   Genes: ALD6 [YPL061W]

4. glycerol dehydrogenase (NADP-dependent) (r_0487), EC 1.1.1.156
   glycerol + NADP(+) -> glycerone + H+ + NADPH  (cytoplasm)
   Genes: GCY1 [I2GWE1_TETBL]

5. dihydroxyacetone kinase (r_0354), EC 2.7.1.28, 2.7.1.29
   ATP + glycerone -> ADP + dihydroxyacetone phosphate + H+  (cytoplasm)
   Genes: DAK2 [I2GZA6_TETBL] or DAK1 [YML070W]

6. aldehyde dehydrogenase (2-phenylethanol, NADP) (r_0171), EC 1.1.1.2
   H+ + NADPH + phenylacetaldehyde -> 2-phenylethanol + NADP(+)  (cytoplasm)
   Genes: ADH7 [I2GWF4_TETBL] or ADH6 [YMR318C]

7. aldehyde dehydrogenase (acetylaldehyde, NAD) (r_0174), EC 1.2.1.5
   acetaldehyde + H2O + NAD -> acetate + 2 H+ + NADH  (mitochondrion)
   Genes: ALD4 [YOR374W]

8. aldehyde dehydrogenase (acetylaldehyde, NADP) (r_0175), EC 1.2.1.5
   acetaldehyde + H2O + NADP(+) -> acetate + 2 H+ + NADPH  (mitochondrion)
   Genes: ALD5 [I2H5S2_TETBL] or ALD4 [YOR374W]

9. aldehyde dehydrogenase (indole-3-acetaldehyde, NAD) (r_0176), EC 1.2.1.5
   H2O + indol-3-ylacetaldehyde + NAD -> 2 H+ + indole-3-acetate + NADH  (mitochondrion)
   Genes: ALD4 [YOR374W]

10. aldehyde dehydrogenase (indole-3-acetaldehyde, NADP) (r_0178), EC 1.2.1.5
   H2O + indol-3-ylacetaldehyde + NADP(+) -> 2 H+ + indole-3-acetate + NADPH  (mitochondrion)
   Genes: ALD5 [I2H5S2_TETBL] or ALD4 [YOR374W]

11. aldehyde dehydrogenase (isoamyl alcohol, NADP) (r_0181), EC 1.1.1.2
   3-methylbutanal + H+ + NADPH -> isoamylol + NADP(+)  (cytoplasm)
   Genes: ADH7 [I2GWF4_TETBL] or ADH6 [YMR318C]

12. aldehyde dehydrogenase (isobutyl alcohol, NADP) (r_0184), EC 1.1.1.2
   H+ + isobutyraldehyde + NADPH -> isobutanol + NADP(+)  (cytoplasm)
   Genes: ADH7 [I2GWF4_TETBL] or ADH6 [YMR318C]

13. Aminobutyraldehyde dehydrogenase (r_0201), EC 1.2.1.5
   4-aminobutanal + H2O + NAD -> gamma-aminobutyrate + 2 H+ + NADH  (mitochondrion)
   Genes: ALD4 [YOR374W]

14. glycerol-3-phosphate acyltransferase (16:0), ER membrane (r_2308), EC 2.3.1.15, 2.3.1.42
   palmitoyl-CoA + glycerol 3-phosphate -> CoA + 1-acyl-sn-glycerol 3-phosphate (16:0)  (endoplasmic reticulum membrane)
   Genes: SCT1 [I2H9N7_TETBL] or GPT2 [YKR067W]

15. 1-acyl-sn-glycerol-3-phosphate acyltransferase (1-16:0, 2-16:1), ER membrane (r_2332), EC 2.3.1.23, 2.3.1.51
   palmitoleoyl-CoA(4-) + 1-acyl-sn-glycerol 3-phosphate (16:0) -> CoA + phosphatidate (1-16:0, 2-16:1)  (endoplasmic reticulum membrane)
   Genes: ALE1 [I2GX99_TETBL]

16. PA phosphatase (1-16:0, 2-16:1), ER membrane (r_2344), EC 3.1.3.4
   H2O + phosphatidate (1-16:0, 2-16:1) -> phosphate + diglyceride (1-16:0, 2-16:1)  (endoplasmic reticulum membrane)
   Genes: PAH1 [I2GZJ2_TETBL]

17. diacylglycerol acyltransferase (1-16:0, 2-16:1, 3-16:0), ER membrane (r_2368), EC 2.3.1.20, 2.3.1.22, 2.3.1.26
   palmitoyl-CoA + diglyceride (1-16:0, 2-16:1) -> CoA + triglyceride (1-16:0, 2-16:1, 3-16:0)  (endoplasmic reticulum membrane)
   Genes: ARE1 [YCR048W] or ARE2 [I2H6D1_TETBL] or DGA1 [I2H0U8_TETBL]

18. diacylglycerol acyltransferase (1-16:0, 2-16:1, 3-16:1), ER membrane (r_2376), EC 2.3.1.20, 2.3.1.22, 2.3.1.26
   palmitoleoyl-CoA(4-) + diglyceride (1-16:0, 2-16:1) -> CoA + triglyceride (1-16:0, 2-16:1, 3-16:1)  (endoplasmic reticulum membrane)
   Genes: ARE1 [YCR048W] or ARE2 [I2H6D1_TETBL] or DGA1 [I2H0U8_TETBL]

19. PE (1-16:0, 2-16:1) diacylglycerol (1-16:0, 2-16:1) acyltransferase, ER membrane (r_2884), EC 2.3.1.158
   diglyceride (1-16:0, 2-16:1) + phosphatidylethanolamine (1-16:0, 2-16:1) <-> triglyceride (1-16:0, 2-16:1, 3-16:1) + 1-acylglycerophosphoethanolamine (16:0)  (endoplasmic reticulum membrane)
   Genes: LRO1 [I2GV90_TETBL]

20. PE (1-16:1, 2-16:1) diacylglycerol (1-16:0, 2-16:1) acyltransferase, ER membrane (r_2885), EC 2.3.1.158
   diglyceride (1-16:0, 2-16:1) + phosphatidylethanolamine (1-16:1, 2-16:1) <-> triglyceride (1-16:0, 2-16:1, 3-16:1) + 1-acylglycerophosphoethanolamine (16:1)  (endoplasmic reticulum membrane)
   Genes: LRO1 [I2GV90_TETBL]

21. PE (1-18:0, 2-16:1) diacylglycerol (1-16:0, 2-16:1) acyltransferase, ER membrane (r_2886), EC 2.3.1.158
   diglyceride (1-16:0, 2-16:1) + phosphatidylethanolamine (1-18:0, 2-16:1) <-> triglyceride (1-16:0, 2-16:1, 3-16:1) + 1-acylglycerophosphoethanolamine (18:0)  (endoplasmic reticulum membrane)
   Genes: LRO1 [I2GV90_TETBL]

22. PE (1-18:1, 2-16:1) diacylglycerol (1-16:0, 2-16:1) acyltransferase, ER membrane (r_2887), EC 2.3.1.158
   diglyceride (1-16:0, 2-16:1) + phosphatidylethanolamine (1-18:1, 2-16:1) <-> triglyceride (1-16:0, 2-16:1, 3-16:1) + 1-acylglycerophosphoethanolamine (18:1)  (endoplasmic reticulum membrane)
   Genes: LRO1 [I2GV90_TETBL]

23. PC (1-16:0, 2-16:1) diacylglycerol (1-16:0, 2-16:1) acyltransferase, ER membrane (r_2948), EC 2.3.1.158
   diglyceride (1-16:0, 2-16:1) + phosphatidylcholine (1-16:0, 2-16:1) <-> triglyceride (1-16:0, 2-16:1, 3-16:1) + 1-acylglycerophosphocholine (16:0)  (endoplasmic reticulum membrane)
   Genes: LRO1 [I2GV90_TETBL]

24. PC (1-16:1, 2-16:1) diacylglycerol (1-16:0, 2-16:1) acyltransferase, ER membrane (r_2949), EC 2.3.1.158
   diglyceride (1-16:0, 2-16:1) + phosphatidylcholine (1-16:1, 2-16:1) <-> triglyceride (1-16:0, 2-16:1, 3-16:1) + 1-acylglycerophosphocholine (16:1)  (endoplasmic reticulum membrane)
   Genes: LRO1 [I2GV90_TETBL]

25. PC (1-18:0, 2-16:1) diacylglycerol (1-16:0, 2-16:1) acyltransferase, ER membrane (r_2950), EC 2.3.1.158
   diglyceride (1-16:0, 2-16:1) + phosphatidylcholine (1-18:0, 2-16:1) <-> triglyceride (1-16:0, 2-16:1, 3-16:1) + 1-acylglycerophosphocholine (18:0)  (endoplasmic reticulum membrane)
   Genes: LRO1 [I2GV90_TETBL]

26. PC (1-18:1, 2-16:1) diacylglycerol (1-16:0, 2-16:1) acyltransferase, ER membrane (r_2951), EC 2.3.1.158
   diglyceride (1-16:0, 2-16:1) + phosphatidylcholine (1-18:1, 2-16:1) <-> triglyceride (1-16:0, 2-16:1, 3-16:1) + 1-acylglycerophosphocholine (18:1)  (endoplasmic reticulum membrane)
   Genes: LRO1 [I2GV90_TETBL]

27. PC (1-18:1, 2-18:1) diacylglycerol (1-16:0, 2-16:1) acyltransferase, ER membrane (r_2955), EC 2.3.1.158
   diglyceride (1-16:0, 2-16:1) + phosphatidylcholine (1-18:1, 2-18:1) <-> triglyceride (1-16:0, 2-16:1, 3-18:1) + 1-acylglycerophosphocholine (18:1)  (endoplasmic reticulum membrane)
   Genes: LRO1 [I2GV90_TETBL]

28. PE (1-16:0, 2-18:1) diacylglycerol (1-16:0, 2-16:1) acyltransferase, ER membrane (r_2888), EC 2.3.1.158
   diglyceride (1-16:0, 2-16:1) + phosphatidylethanolamine (1-16:0, 2-18:1) <-> triglyceride (1-16:0, 2-16:1, 3-18:1) + 1-acylglycerophosphoethanolamine (16:0)  (endoplasmic reticulum membrane)
   Genes: LRO1 [I2GV90_TETBL]

29. PE (1-16:1, 2-18:1) diacylglycerol (1-16:0, 2-16:1) acyltransferase, ER membrane (r_2889), EC 2.3.1.158
   diglyceride (1-16:0, 2-16:1) + phosphatidylethanolamine (1-16:1, 2-18:1) <-> triglyceride (1-16:0, 2-16:1, 3-18:1) + 1-acylglycerophosphoethanolamine (16:1)  (endoplasmic reticulum membrane)
   Genes: LRO1 [I2GV90_TETBL]

30. PE (1-18:0, 2-18:1) diacylglycerol (1-16:0, 2-16:1) acyltransferase, ER membrane (r_2890), EC 2.3.1.158
   diglyceride (1-16:0, 2-16:1) + phosphatidylethanolamine (1-18:0, 2-18:1) <-> triglyceride (1-16:0, 2-16:1, 3-18:1) + 1-acylglycerophosphoethanolamine (18:0)  (endoplasmic reticulum membrane)
   Genes: LRO1 [I2GV90_TETBL]

31. PE (1-18:1, 2-18:1) diacylglycerol (1-16:0, 2-16:1) acyltransferase, ER membrane (r_2891), EC 2.3.1.158
   diglyceride (1-16:0, 2-16:1) + phosphatidylethanolamine (1-18:1, 2-18:1) <-> triglyceride (1-16:0, 2-16:1, 3-18:1) + 1-acylglycerophosphoethanolamine (18:1)  (endoplasmic reticulum membrane)
   Genes: LRO1 [I2GV90_TETBL]

32. PC (1-16:0, 2-18:1) diacylglycerol (1-16:0, 2-16:1) acyltransferase, ER membrane (r_2952), EC 2.3.1.158
   diglyceride (1-16:0, 2-16:1) + phosphatidylcholine (1-16:0, 2-18:1) <-> triglyceride (1-16:0, 2-16:1, 3-18:1) + 1-acylglycerophosphocholine (16:0)  (endoplasmic reticulum membrane)
   Genes: LRO1 [I2GV90_TETBL]

33. PC (1-16:1, 2-18:1) diacylglycerol (1-16:0, 2-16:1) acyltransferase, ER membrane (r_2953), EC 2.3.1.158
   diglyceride (1-16:0, 2-16:1) + phosphatidylcholine (1-16:1, 2-18:1) <-> triglyceride (1-16:0, 2-16:1, 3-18:1) + 1-acylglycerophosphocholine (16:1)  (endoplasmic reticulum membrane)
   Genes: LRO1 [I2GV90_TETBL]

34. PC (1-18:0, 2-18:1) diacylglycerol (1-16:0, 2-16:1) acyltransferase, ER membrane (r_2954), EC 2.3.1.158
   diglyceride (1-16:0, 2-16:1) + phosphatidylcholine (1-18:0, 2-18:1) <-> triglyceride (1-16:0, 2-16:1, 3-18:1) + 1-acylglycerophosphocholine (18:0)  (endoplasmic reticulum membrane)
   Genes: LRO1 [I2GV90_TETBL]

35. PC (1-18:0, 2-16:1) diacylglycerol (1-16:1, 2-16:1) acyltransferase, ER membrane (r_2958), EC 2.3.1.158
   diglyceride (1-16:1, 2-16:1) + phosphatidylcholine (1-18:0, 2-16:1) <-> triglyceride (1-16:1, 2-16:1, 3-16:1) + 1-acylglycerophosphocholine (18:0)  (endoplasmic reticulum membrane)
   Genes: LRO1 [I2GV90_TETBL]

36. PE (1-16:0, 2-16:1) diacylglycerol (1-16:1, 2-16:1) acyltransferase, ER membrane (r_2892), EC 2.3.1.158
   diglyceride (1-16:1, 2-16:1) + phosphatidylethanolamine (1-16:0, 2-16:1) <-> triglyceride (1-16:1, 2-16:1, 3-16:1) + 1-acylglycerophosphoethanolamine (16:0)  (endoplasmic reticulum membrane)
   Genes: LRO1 [I2GV90_TETBL]

37. PE (1-16:1, 2-16:1) diacylglycerol (1-16:1, 2-16:1) acyltransferase, ER membrane (r_2893), EC 2.3.1.158
   diglyceride (1-16:1, 2-16:1) + phosphatidylethanolamine (1-16:1, 2-16:1) <-> triglyceride (1-16:1, 2-16:1, 3-16:1) + 1-acylglycerophosphoethanolamine (16:1)  (endoplasmic reticulum membrane)
   Genes: LRO1 [I2GV90_TETBL]

38. PE (1-18:0, 2-16:1) diacylglycerol (1-16:1, 2-16:1) acyltransferase, ER membrane (r_2894), EC 2.3.1.158
   diglyceride (1-16:1, 2-16:1) + phosphatidylethanolamine (1-18:0, 2-16:1) <-> triglyceride (1-16:1, 2-16:1, 3-16:1) + 1-acylglycerophosphoethanolamine (18:0)  (endoplasmic reticulum membrane)
   Genes: LRO1 [I2GV90_TETBL]

39. PE (1-18:1, 2-16:1) diacylglycerol (1-16:1, 2-16:1) acyltransferase, ER membrane (r_2895), EC 2.3.1.158
   diglyceride (1-16:1, 2-16:1) + phosphatidylethanolamine (1-18:1, 2-16:1) <-> triglyceride (1-16:1, 2-16:1, 3-16:1) + 1-acylglycerophosphoethanolamine (18:1)  (endoplasmic reticulum membrane)
   Genes: LRO1 [I2GV90_TETBL]

40. PC (1-16:0, 2-16:1) diacylglycerol (1-16:1, 2-16:1) acyltransferase, ER membrane (r_2956), EC 2.3.1.158
   diglyceride (1-16:1, 2-16:1) + phosphatidylcholine (1-16:0, 2-16:1) <-> triglyceride (1-16:1, 2-16:1, 3-16:1) + 1-acylglycerophosphocholine (16:0)  (endoplasmic reticulum membrane)
   Genes: LRO1 [I2GV90_TETBL]

41. PC (1-16:1, 2-16:1) diacylglycerol (1-16:1, 2-16:1) acyltransferase, ER membrane (r_2957), EC 2.3.1.158
   diglyceride (1-16:1, 2-16:1) + phosphatidylcholine (1-16:1, 2-16:1) <-> triglyceride (1-16:1, 2-16:1, 3-16:1) + 1-acylglycerophosphocholine (16:1)  (endoplasmic reticulum membrane)
   Genes: LRO1 [I2GV90_TETBL]

42. PC (1-18:1, 2-16:1) diacylglycerol (1-16:1, 2-16:1) acyltransferase, ER membrane (r_2959), EC 2.3.1.158
   diglyceride (1-16:1, 2-16:1) + phosphatidylcholine (1-18:1, 2-16:1) <-> triglyceride (1-16:1, 2-16:1, 3-16:1) + 1-acylglycerophosphocholine (18:1)  (endoplasmic reticulum membrane)
   Genes: LRO1 [I2GV90_TETBL]

43. PC (1-18:1, 2-18:1) diacylglycerol (1-16:1, 2-16:1) acyltransferase, ER membrane (r_2963), EC 2.3.1.158
   diglyceride (1-16:1, 2-16:1) + phosphatidylcholine (1-18:1, 2-18:1) <-> triglyceride (1-16:1, 2-16:1, 3-18:1) + 1-acylglycerophosphocholine (18:1)  (endoplasmic reticulum membrane)
   Genes: LRO1 [I2GV90_TETBL]

44. PE (1-16:0, 2-18:1) diacylglycerol (1-16:1, 2-16:1) acyltransferase, ER membrane (r_2896), EC 2.3.1.158
   diglyceride (1-16:1, 2-16:1) + phosphatidylethanolamine (1-16:0, 2-18:1) <-> triglyceride (1-16:1, 2-16:1, 3-18:1) + 1-acylglycerophosphoethanolamine (16:0)  (endoplasmic reticulum membrane)
   Genes: LRO1 [I2GV90_TETBL]

45. PE (1-16:1, 2-18:1) diacylglycerol (1-16:1, 2-16:1) acyltransferase, ER membrane (r_2897), EC 2.3.1.158
   diglyceride (1-16:1, 2-16:1) + phosphatidylethanolamine (1-16:1, 2-18:1) <-> triglyceride (1-16:1, 2-16:1, 3-18:1) + 1-acylglycerophosphoethanolamine (16:1)  (endoplasmic reticulum membrane)
   Genes: LRO1 [I2GV90_TETBL]

46. PE (1-18:0, 2-18:1) diacylglycerol (1-16:1, 2-16:1) acyltransferase, ER membrane (r_2898), EC 2.3.1.158
   diglyceride (1-16:1, 2-16:1) + phosphatidylethanolamine (1-18:0, 2-18:1) <-> triglyceride (1-16:1, 2-16:1, 3-18:1) + 1-acylglycerophosphoethanolamine (18:0)  (endoplasmic reticulum membrane)
   Genes: LRO1 [I2GV90_TETBL]

47. PE (1-18:1, 2-18:1) diacylglycerol (1-16:1, 2-16:1) acyltransferase, ER membrane (r_2899), EC 2.3.1.158
   diglyceride (1-16:1, 2-16:1) + phosphatidylethanolamine (1-18:1, 2-18:1) <-> triglyceride (1-16:1, 2-16:1, 3-18:1) + 1-acylglycerophosphoethanolamine (18:1)  (endoplasmic reticulum membrane)
   Genes: LRO1 [I2GV90_TETBL]

48. PC (1-16:0, 2-18:1) diacylglycerol (1-16:1, 2-16:1) acyltransferase, ER membrane (r_2960), EC 2.3.1.158
   diglyceride (1-16:1, 2-16:1) + phosphatidylcholine (1-16:0, 2-18:1) <-> triglyceride (1-16:1, 2-16:1, 3-18:1) + 1-acylglycerophosphocholine (16:0)  (endoplasmic reticulum membrane)
   Genes: LRO1 [I2GV90_TETBL]

49. PC (1-16:1, 2-18:1) diacylglycerol (1-16:1, 2-16:1) acyltransferase, ER membrane (r_2961), EC 2.3.1.158
   diglyceride (1-16:1, 2-16:1) + phosphatidylcholine (1-16:1, 2-18:1) <-> triglyceride (1-16:1, 2-16:1, 3-18:1) + 1-acylglycerophosphocholine (16:1)  (endoplasmic reticulum membrane)
   Genes: LRO1 [I2GV90_TETBL]

50. PC (1-18:0, 2-18:1) diacylglycerol (1-16:1, 2-16:1) acyltransferase, ER membrane (r_2962), EC 2.3.1.158
   diglyceride (1-16:1, 2-16:1) + phosphatidylcholine (1-18:0, 2-18:1) <-> triglyceride (1-16:1, 2-16:1, 3-18:1) + 1-acylglycerophosphocholine (18:0)  (endoplasmic reticulum membrane)
   Genes: LRO1 [I2GV90_TETBL]

51. PC (1-18:0, 2-16:1) diacylglycerol (1-18:0, 2-16:1) acyltransferase, ER membrane (r_2966), EC 2.3.1.158
   diglyceride (1-18:0, 2-16:1) + phosphatidylcholine (1-18:0, 2-16:1) <-> triglyceride (1-18:0, 2-16:1, 3-16:1) + 1-acylglycerophosphocholine (18:0)  (endoplasmic reticulum membrane)
   Genes: LRO1 [I2GV90_TETBL]

52. PE (1-16:0, 2-16:1) diacylglycerol (1-18:0, 2-16:1) acyltransferase, ER membrane (r_2900), EC 2.3.1.158
   diglyceride (1-18:0, 2-16:1) + phosphatidylethanolamine (1-16:0, 2-16:1) <-> triglyceride (1-18:0, 2-16:1, 3-16:1) + 1-acylglycerophosphoethanolamine (16:0)  (endoplasmic reticulum membrane)
   Genes: LRO1 [I2GV90_TETBL]

53. PE (1-16:1, 2-16:1) diacylglycerol (1-18:0, 2-16:1) acyltransferase, ER membrane (r_2901), EC 2.3.1.158
   diglyceride (1-18:0, 2-16:1) + phosphatidylethanolamine (1-16:1, 2-16:1) <-> triglyceride (1-18:0, 2-16:1, 3-16:1) + 1-acylglycerophosphoethanolamine (16:1)  (endoplasmic reticulum membrane)
   Genes: LRO1 [I2GV90_TETBL]

54. PE (1-18:0, 2-16:1) diacylglycerol (1-18:0, 2-16:1) acyltransferase, ER membrane (r_2902), EC 2.3.1.158
   diglyceride (1-18:0, 2-16:1) + phosphatidylethanolamine (1-18:0, 2-16:1) <-> triglyceride (1-18:0, 2-16:1, 3-16:1) + 1-acylglycerophosphoethanolamine (18:0)  (endoplasmic reticulum membrane)
   Genes: LRO1 [I2GV90_TETBL]

55. PE (1-18:1, 2-16:1) diacylglycerol (1-18:0, 2-16:1) acyltransferase, ER membrane (r_2903), EC 2.3.1.158
   diglyceride (1-18:0, 2-16:1) + phosphatidylethanolamine (1-18:1, 2-16:1) <-> triglyceride (1-18:0, 2-16:1, 3-16:1) + 1-acylglycerophosphoethanolamine (18:1)  (endoplasmic reticulum membrane)
   Genes: LRO1 [I2GV90_TETBL]

56. PC (1-16:0, 2-16:1) diacylglycerol (1-18:0, 2-16:1) acyltransferase, ER membrane (r_2964), EC 2.3.1.158
   diglyceride (1-18:0, 2-16:1) + phosphatidylcholine (1-16:0, 2-16:1) <-> triglyceride (1-18:0, 2-16:1, 3-16:1) + 1-acylglycerophosphocholine (16:0)  (endoplasmic reticulum membrane)
   Genes: LRO1 [I2GV90_TETBL]

57. PC (1-16:1, 2-16:1) diacylglycerol (1-18:0, 2-16:1) acyltransferase, ER membrane (r_2965), EC 2.3.1.158
   diglyceride (1-18:0, 2-16:1) + phosphatidylcholine (1-16:1, 2-16:1) <-> triglyceride (1-18:0, 2-16:1, 3-16:1) + 1-acylglycerophosphocholine (16:1)  (endoplasmic reticulum membrane)
   Genes: LRO1 [I2GV90_TETBL]

58. PC (1-18:1, 2-16:1) diacylglycerol (1-18:0, 2-16:1) acyltransferase, ER membrane (r_2967), EC 2.3.1.158
   diglyceride (1-18:0, 2-16:1) + phosphatidylcholine (1-18:1, 2-16:1) <-> triglyceride (1-18:0, 2-16:1, 3-16:1) + 1-acylglycerophosphocholine (18:1)  (endoplasmic reticulum membrane)
   Genes: LRO1 [I2GV90_TETBL]

59. PC (1-18:1, 2-18:1) diacylglycerol (1-18:0, 2-16:1) acyltransferase, ER membrane (r_2971), EC 2.3.1.158
   diglyceride (1-18:0, 2-16:1) + phosphatidylcholine (1-18:1, 2-18:1) <-> triglyceride (1-18:0, 2-16:1, 3-18:1) + 1-acylglycerophosphocholine (18:1)  (endoplasmic reticulum membrane)
   Genes: LRO1 [I2GV90_TETBL]

60. PE (1-16:0, 2-18:1) diacylglycerol (1-18:0, 2-16:1) acyltransferase, ER membrane (r_2904), EC 2.3.1.158
   diglyceride (1-18:0, 2-16:1) + phosphatidylethanolamine (1-16:0, 2-18:1) <-> triglyceride (1-18:0, 2-16:1, 3-18:1) + 1-acylglycerophosphoethanolamine (16:0)  (endoplasmic reticulum membrane)
   Genes: LRO1 [I2GV90_TETBL]

61. PE (1-16:1, 2-18:1) diacylglycerol (1-18:0, 2-16:1) acyltransferase, ER membrane (r_2905), EC 2.3.1.158
   diglyceride (1-18:0, 2-16:1) + phosphatidylethanolamine (1-16:1, 2-18:1) <-> triglyceride (1-18:0, 2-16:1, 3-18:1) + 1-acylglycerophosphoethanolamine (16:1)  (endoplasmic reticulum membrane)
   Genes: LRO1 [I2GV90_TETBL]

62. PE (1-18:0, 2-18:1) diacylglycerol (1-18:0, 2-16:1) acyltransferase, ER membrane (r_2906), EC 2.3.1.158
   diglyceride (1-18:0, 2-16:1) + phosphatidylethanolamine (1-18:0, 2-18:1) <-> triglyceride (1-18:0, 2-16:1, 3-18:1) + 1-acylglycerophosphoethanolamine (18:0)  (endoplasmic reticulum membrane)
   Genes: LRO1 [I2GV90_TETBL]

63. PE (1-18:1, 2-18:1) diacylglycerol (1-18:0, 2-16:1) acyltransferase, ER membrane (r_2907), EC 2.3.1.158
   diglyceride (1-18:0, 2-16:1) + phosphatidylethanolamine (1-18:1, 2-18:1) <-> triglyceride (1-18:0, 2-16:1, 3-18:1) + 1-acylglycerophosphoethanolamine (18:1)  (endoplasmic reticulum membrane)
   Genes: LRO1 [I2GV90_TETBL]

64. PC (1-16:0, 2-18:1) diacylglycerol (1-18:0, 2-16:1) acyltransferase, ER membrane (r_2968), EC 2.3.1.158
   diglyceride (1-18:0, 2-16:1) + phosphatidylcholine (1-16:0, 2-18:1) <-> triglyceride (1-18:0, 2-16:1, 3-18:1) + 1-acylglycerophosphocholine (16:0)  (endoplasmic reticulum membrane)
   Genes: LRO1 [I2GV90_TETBL]

65. PC (1-16:1, 2-18:1) diacylglycerol (1-18:0, 2-16:1) acyltransferase, ER membrane (r_2969), EC 2.3.1.158
   diglyceride (1-18:0, 2-16:1) + phosphatidylcholine (1-16:1, 2-18:1) <-> triglyceride (1-18:0, 2-16:1, 3-18:1) + 1-acylglycerophosphocholine (16:1)  (endoplasmic reticulum membrane)
   Genes: LRO1 [I2GV90_TETBL]

66. PC (1-18:0, 2-18:1) diacylglycerol (1-18:0, 2-16:1) acyltransferase, ER membrane (r_2970), EC 2.3.1.158
   diglyceride (1-18:0, 2-16:1) + phosphatidylcholine (1-18:0, 2-18:1) <-> triglyceride (1-18:0, 2-16:1, 3-18:1) + 1-acylglycerophosphocholine (18:0)  (endoplasmic reticulum membrane)
   Genes: LRO1 [I2GV90_TETBL]

67. PC (1-18:0, 2-16:1) diacylglycerol (1-18:1, 2-16:1) acyltransferase, ER membrane (r_2974), EC 2.3.1.158
   diglyceride (1-18:1, 2-16:1) + phosphatidylcholine (1-18:0, 2-16:1) <-> triglyceride (1-18:1, 2-16:1, 3-16:1) + 1-acylglycerophosphocholine (18:0)  (endoplasmic reticulum membrane)
   Genes: LRO1 [I2GV90_TETBL]

68. PE (1-16:0, 2-16:1) diacylglycerol (1-18:1, 2-16:1) acyltransferase, ER membrane (r_2908), EC 2.3.1.158
   diglyceride (1-18:1, 2-16:1) + phosphatidylethanolamine (1-16:0, 2-16:1) <-> triglyceride (1-18:1, 2-16:1, 3-16:1) + 1-acylglycerophosphoethanolamine (16:0)  (endoplasmic reticulum membrane)
   Genes: LRO1 [I2GV90_TETBL]

69. PE (1-16:1, 2-16:1) diacylglycerol (1-18:1, 2-16:1) acyltransferase, ER membrane (r_2909), EC 2.3.1.158
   diglyceride (1-18:1, 2-16:1) + phosphatidylethanolamine (1-16:1, 2-16:1) <-> triglyceride (1-18:1, 2-16:1, 3-16:1) + 1-acylglycerophosphoethanolamine (16:1)  (endoplasmic reticulum membrane)
   Genes: LRO1 [I2GV90_TETBL]

70. PE (1-18:0, 2-16:1) diacylglycerol (1-18:1, 2-16:1) acyltransferase, ER membrane (r_2910), EC 2.3.1.158
   diglyceride (1-18:1, 2-16:1) + phosphatidylethanolamine (1-18:0, 2-16:1) <-> triglyceride (1-18:1, 2-16:1, 3-16:1) + 1-acylglycerophosphoethanolamine (18:0)  (endoplasmic reticulum membrane)
   Genes: LRO1 [I2GV90_TETBL]

71. PE (1-18:1, 2-16:1) diacylglycerol (1-18:1, 2-16:1) acyltransferase, ER membrane (r_2911), EC 2.3.1.158
   diglyceride (1-18:1, 2-16:1) + phosphatidylethanolamine (1-18:1, 2-16:1) <-> triglyceride (1-18:1, 2-16:1, 3-16:1) + 1-acylglycerophosphoethanolamine (18:1)  (endoplasmic reticulum membrane)
   Genes: LRO1 [I2GV90_TETBL]

72. PC (1-16:0, 2-16:1) diacylglycerol (1-18:1, 2-16:1) acyltransferase, ER membrane (r_2972), EC 2.3.1.158
   diglyceride (1-18:1, 2-16:1) + phosphatidylcholine (1-16:0, 2-16:1) <-> triglyceride (1-18:1, 2-16:1, 3-16:1) + 1-acylglycerophosphocholine (16:0)  (endoplasmic reticulum membrane)
   Genes: LRO1 [I2GV90_TETBL]

73. PC (1-16:1, 2-16:1) diacylglycerol (1-18:1, 2-16:1) acyltransferase, ER membrane (r_2973), EC 2.3.1.158
   diglyceride (1-18:1, 2-16:1) + phosphatidylcholine (1-16:1, 2-16:1) <-> triglyceride (1-18:1, 2-16:1, 3-16:1) + 1-acylglycerophosphocholine (16:1)  (endoplasmic reticulum membrane)
   Genes: LRO1 [I2GV90_TETBL]

74. PC (1-18:1, 2-16:1) diacylglycerol (1-18:1, 2-16:1) acyltransferase, ER membrane (r_2975), EC 2.3.1.158
   diglyceride (1-18:1, 2-16:1) + phosphatidylcholine (1-18:1, 2-16:1) <-> triglyceride (1-18:1, 2-16:1, 3-16:1) + 1-acylglycerophosphocholine (18:1)  (endoplasmic reticulum membrane)
   Genes: LRO1 [I2GV90_TETBL]

75. PC (1-18:1, 2-18:1) diacylglycerol (1-18:1, 2-16:1) acyltransferase, ER membrane (r_2979), EC 2.3.1.158
   diglyceride (1-18:1, 2-16:1) + phosphatidylcholine (1-18:1, 2-18:1) <-> triglyceride (1-18:1, 2-16:1, 3-18:1) + 1-acylglycerophosphocholine (18:1)  (endoplasmic reticulum membrane)
   Genes: LRO1 [I2GV90_TETBL]

76. PE (1-16:0, 2-18:1) diacylglycerol (1-18:1, 2-16:1) acyltransferase, ER membrane (r_2912), EC 2.3.1.158
   diglyceride (1-18:1, 2-16:1) + phosphatidylethanolamine (1-16:0, 2-18:1) <-> triglyceride (1-18:1, 2-16:1, 3-18:1) + 1-acylglycerophosphoethanolamine (16:0)  (endoplasmic reticulum membrane)
   Genes: LRO1 [I2GV90_TETBL]

77. PE (1-16:1, 2-18:1) diacylglycerol (1-18:1, 2-16:1) acyltransferase, ER membrane (r_2913), EC 2.3.1.158
   diglyceride (1-18:1, 2-16:1) + phosphatidylethanolamine (1-16:1, 2-18:1) <-> triglyceride (1-18:1, 2-16:1, 3-18:1) + 1-acylglycerophosphoethanolamine (16:1)  (endoplasmic reticulum membrane)
   Genes: LRO1 [I2GV90_TETBL]

78. PE (1-18:0, 2-18:1) diacylglycerol (1-18:1, 2-16:1) acyltransferase, ER membrane (r_2914), EC 2.3.1.158
   diglyceride (1-18:1, 2-16:1) + phosphatidylethanolamine (1-18:0, 2-18:1) <-> triglyceride (1-18:1, 2-16:1, 3-18:1) + 1-acylglycerophosphoethanolamine (18:0)  (endoplasmic reticulum membrane)
   Genes: LRO1 [I2GV90_TETBL]

79. PE (1-18:1, 2-18:1) diacylglycerol (1-18:1, 2-16:1) acyltransferase, ER membrane (r_2915), EC 2.3.1.158
   diglyceride (1-18:1, 2-16:1) + phosphatidylethanolamine (1-18:1, 2-18:1) <-> triglyceride (1-18:1, 2-16:1, 3-18:1) + 1-acylglycerophosphoethanolamine (18:1)  (endoplasmic reticulum membrane)
   Genes: LRO1 [I2GV90_TETBL]

80. PC (1-16:0, 2-18:1) diacylglycerol (1-18:1, 2-16:1) acyltransferase, ER membrane (r_2976), EC 2.3.1.158
   diglyceride (1-18:1, 2-16:1) + phosphatidylcholine (1-16:0, 2-18:1) <-> triglyceride (1-18:1, 2-16:1, 3-18:1) + 1-acylglycerophosphocholine (16:0)  (endoplasmic reticulum membrane)
   Genes: LRO1 [I2GV90_TETBL]

81. PC (1-16:1, 2-18:1) diacylglycerol (1-18:1, 2-16:1) acyltransferase, ER membrane (r_2977), EC 2.3.1.158
   diglyceride (1-18:1, 2-16:1) + phosphatidylcholine (1-16:1, 2-18:1) <-> triglyceride (1-18:1, 2-16:1, 3-18:1) + 1-acylglycerophosphocholine (16:1)  (endoplasmic reticulum membrane)
   Genes: LRO1 [I2GV90_TETBL]

82. PC (1-18:0, 2-18:1) diacylglycerol (1-18:1, 2-16:1) acyltransferase, ER membrane (r_2978), EC 2.3.1.158
   diglyceride (1-18:1, 2-16:1) + phosphatidylcholine (1-18:0, 2-18:1) <-> triglyceride (1-18:1, 2-16:1, 3-18:1) + 1-acylglycerophosphocholine (18:0)  (endoplasmic reticulum membrane)
   Genes: LRO1 [I2GV90_TETBL]

83. PC (1-18:0, 2-16:1) diacylglycerol (1-16:0, 2-18:1) acyltransferase, ER membrane (r_2982), EC 2.3.1.158
   diglyceride (1-16:0, 2-18:1) + phosphatidylcholine (1-18:0, 2-16:1) <-> triglyceride (1-16:0, 2-18:1, 3-16:1) + 1-acylglycerophosphocholine (18:0)  (endoplasmic reticulum membrane)
   Genes: LRO1 [I2GV90_TETBL]

84. PE (1-16:0, 2-16:1) diacylglycerol (1-16:0, 2-18:1) acyltransferase, ER membrane (r_2916), EC 2.3.1.158
   diglyceride (1-16:0, 2-18:1) + phosphatidylethanolamine (1-16:0, 2-16:1) <-> triglyceride (1-16:0, 2-18:1, 3-16:1) + 1-acylglycerophosphoethanolamine (16:0)  (endoplasmic reticulum membrane)
   Genes: LRO1 [I2GV90_TETBL]

85. PE (1-16:1, 2-16:1) diacylglycerol (1-16:0, 2-18:1) acyltransferase, ER membrane (r_2917), EC 2.3.1.158
   diglyceride (1-16:0, 2-18:1) + phosphatidylethanolamine (1-16:1, 2-16:1) <-> triglyceride (1-16:0, 2-18:1, 3-16:1) + 1-acylglycerophosphoethanolamine (16:1)  (endoplasmic reticulum membrane)
   Genes: LRO1 [I2GV90_TETBL]

86. PE (1-18:0, 2-16:1) diacylglycerol (1-16:0, 2-18:1) acyltransferase, ER membrane (r_2918), EC 2.3.1.158
   diglyceride (1-16:0, 2-18:1) + phosphatidylethanolamine (1-18:0, 2-16:1) <-> triglyceride (1-16:0, 2-18:1, 3-16:1) + 1-acylglycerophosphoethanolamine (18:0)  (endoplasmic reticulum membrane)
   Genes: LRO1 [I2GV90_TETBL]

87. PE (1-18:1, 2-16:1) diacylglycerol (1-16:0, 2-18:1) acyltransferase, ER membrane (r_2919), EC 2.3.1.158
   diglyceride (1-16:0, 2-18:1) + phosphatidylethanolamine (1-18:1, 2-16:1) <-> triglyceride (1-16:0, 2-18:1, 3-16:1) + 1-acylglycerophosphoethanolamine (18:1)  (endoplasmic reticulum membrane)
   Genes: LRO1 [I2GV90_TETBL]

88. PC (1-16:0, 2-16:1) diacylglycerol (1-16:0, 2-18:1) acyltransferase, ER membrane (r_2980), EC 2.3.1.158
   diglyceride (1-16:0, 2-18:1) + phosphatidylcholine (1-16:0, 2-16:1) <-> triglyceride (1-16:0, 2-18:1, 3-16:1) + 1-acylglycerophosphocholine (16:0)  (endoplasmic reticulum membrane)
   Genes: LRO1 [I2GV90_TETBL]

89. PC (1-16:1, 2-16:1) diacylglycerol (1-16:0, 2-18:1) acyltransferase, ER membrane (r_2981), EC 2.3.1.158
   diglyceride (1-16:0, 2-18:1) + phosphatidylcholine (1-16:1, 2-16:1) <-> triglyceride (1-16:0, 2-18:1, 3-16:1) + 1-acylglycerophosphocholine (16:1)  (endoplasmic reticulum membrane)
   Genes: LRO1 [I2GV90_TETBL]

90. PC (1-18:1, 2-16:1) diacylglycerol (1-16:0, 2-18:1) acyltransferase, ER membrane (r_2983), EC 2.3.1.158
   diglyceride (1-16:0, 2-18:1) + phosphatidylcholine (1-18:1, 2-16:1) <-> triglyceride (1-16:0, 2-18:1, 3-16:1) + 1-acylglycerophosphocholine (18:1)  (endoplasmic reticulum membrane)
   Genes: LRO1 [I2GV90_TETBL]

91. PC (1-18:1, 2-18:1) diacylglycerol (1-16:0, 2-18:1) acyltransferase, ER membrane (r_2987), EC 2.3.1.158
   diglyceride (1-16:0, 2-18:1) + phosphatidylcholine (1-18:1, 2-18:1) <-> triglyceride (1-16:0, 2-18:1, 3-18:1) + 1-acylglycerophosphocholine (18:1)  (endoplasmic reticulum membrane)
   Genes: LRO1 [I2GV90_TETBL]

92. PE (1-16:0, 2-18:1) diacylglycerol (1-16:0, 2-18:1) acyltransferase, ER membrane (r_2920), EC 2.3.1.158
   diglyceride (1-16:0, 2-18:1) + phosphatidylethanolamine (1-16:0, 2-18:1) <-> triglyceride (1-16:0, 2-18:1, 3-18:1) + 1-acylglycerophosphoethanolamine (16:0)  (endoplasmic reticulum membrane)
   Genes: LRO1 [I2GV90_TETBL]

93. PE (1-16:1, 2-18:1) diacylglycerol (1-16:0, 2-18:1) acyltransferase, ER membrane (r_2921), EC 2.3.1.158
   diglyceride (1-16:0, 2-18:1) + phosphatidylethanolamine (1-16:1, 2-18:1) <-> triglyceride (1-16:0, 2-18:1, 3-18:1) + 1-acylglycerophosphoethanolamine (16:1)  (endoplasmic reticulum membrane)
   Genes: LRO1 [I2GV90_TETBL]

94. PE (1-18:0, 2-18:1) diacylglycerol (1-16:0, 2-18:1) acyltransferase, ER membrane (r_2922), EC 2.3.1.158
   diglyceride (1-16:0, 2-18:1) + phosphatidylethanolamine (1-18:0, 2-18:1) <-> triglyceride (1-16:0, 2-18:1, 3-18:1) + 1-acylglycerophosphoethanolamine (18:0)  (endoplasmic reticulum membrane)
   Genes: LRO1 [I2GV90_TETBL]

95. PE (1-18:1, 2-18:1) diacylglycerol (1-16:0, 2-18:1) acyltransferase, ER membrane (r_2923), EC 2.3.1.158
   diglyceride (1-16:0, 2-18:1) + phosphatidylethanolamine (1-18:1, 2-18:1) <-> triglyceride (1-16:0, 2-18:1, 3-18:1) + 1-acylglycerophosphoethanolamine (18:1)  (endoplasmic reticulum membrane)
   Genes: LRO1 [I2GV90_TETBL]

96. PC (1-16:0, 2-18:1) diacylglycerol (1-16:0, 2-18:1) acyltransferase, ER membrane (r_2984), EC 2.3.1.158
   diglyceride (1-16:0, 2-18:1) + phosphatidylcholine (1-16:0, 2-18:1) <-> triglyceride (1-16:0, 2-18:1, 3-18:1) + 1-acylglycerophosphocholine (16:0)  (endoplasmic reticulum membrane)
   Genes: LRO1 [I2GV90_TETBL]

97. PC (1-16:1, 2-18:1) diacylglycerol (1-16:0, 2-18:1) acyltransferase, ER membrane (r_2985), EC 2.3.1.158
   diglyceride (1-16:0, 2-18:1) + phosphatidylcholine (1-16:1, 2-18:1) <-> triglyceride (1-16:0, 2-18:1, 3-18:1) + 1-acylglycerophosphocholine (16:1)  (endoplasmic reticulum membrane)
   Genes: LRO1 [I2GV90_TETBL]

98. PC (1-18:0, 2-18:1) diacylglycerol (1-16:0, 2-18:1) acyltransferase, ER membrane (r_2986), EC 2.3.1.158
   diglyceride (1-16:0, 2-18:1) + phosphatidylcholine (1-18:0, 2-18:1) <-> triglyceride (1-16:0, 2-18:1, 3-18:1) + 1-acylglycerophosphocholine (18:0)  (endoplasmic reticulum membrane)
   Genes: LRO1 [I2GV90_TETBL]

99. PC (1-18:0, 2-16:1) diacylglycerol (1-16:1, 2-18:1) acyltransferase, ER membrane (r_2990), EC 2.3.1.158
   diglyceride (1-16:1, 2-18:1) + phosphatidylcholine (1-18:0, 2-16:1) <-> triglyceride (1-16:1, 2-18:1, 3-16:1) + 1-acylglycerophosphocholine (18:0)  (endoplasmic reticulum membrane)
   Genes: LRO1 [I2GV90_TETBL]

100. PE (1-16:0, 2-16:1) diacylglycerol (1-16:1, 2-18:1) acyltransferase, ER membrane (r_2924), EC 2.3.1.158
   diglyceride (1-16:1, 2-18:1) + phosphatidylethanolamine (1-16:0, 2-16:1) <-> triglyceride (1-16:1, 2-18:1, 3-16:1) + 1-acylglycerophosphoethanolamine (16:0)  (endoplasmic reticulum membrane)
   Genes: LRO1 [I2GV90_TETBL]

101. PE (1-16:1, 2-16:1) diacylglycerol (1-16:1, 2-18:1) acyltransferase, ER membrane (r_2925), EC 2.3.1.158
   diglyceride (1-16:1, 2-18:1) + phosphatidylethanolamine (1-16:1, 2-16:1) <-> triglyceride (1-16:1, 2-18:1, 3-16:1) + 1-acylglycerophosphoethanolamine (16:1)  (endoplasmic reticulum membrane)
   Genes: LRO1 [I2GV90_TETBL]

102. PE (1-18:0, 2-16:1) diacylglycerol (1-16:1, 2-18:1) acyltransferase, ER membrane (r_2926), EC 2.3.1.158
   diglyceride (1-16:1, 2-18:1) + phosphatidylethanolamine (1-18:0, 2-16:1) <-> triglyceride (1-16:1, 2-18:1, 3-16:1) + 1-acylglycerophosphoethanolamine (18:0)  (endoplasmic reticulum membrane)
   Genes: LRO1 [I2GV90_TETBL]